Organism: Coraliomargarita akajimensis DSM 45221. Proteins placed by automatic annotation (unreviewed entries).

Other members. Genes: Caka_3028 (D5EI01)

Pathway: purine nucleoside salvage (purine metabolism) in Coraliomargarita akajimensis DSM 45221.
